MapMan bin: Protein translocation > nucleus > nuclear pore complex (NPC) > cytoplasmic filaments > nucleoporin (CG1)
Species: Spirodela polyrhiza
Database: MapMan bin assignment (MapMan store resource 545)
Identifier: 23.5.1.7.2
Parent bin: Protein translocation > nucleus > nuclear pore complex (NPC) > cytoplasmic filaments

Genes assigned to this bin (1):
- spipo5g0000500
